Coenzyme metabolism > iron-sulfur cluster assembly machinery > cytosolic CIA system > transfer phase > assembly factor (CIA1)
Musa acuminata, MapMan bin assignment (PLAZA 5.0)

Identifier: 7.11.3.2.1
Parent bin: Coenzyme metabolism > iron-sulfur cluster assembly machinery > cytosolic CIA system > transfer phase

Genes assigned to this bin (1):
- Ma05_g28560
